Ligand: si:ch211-241b2.5
Organism: Danio rerio

Receptors in cell-cell communication lists:
cd276: listed by ConnectomeDB2025; inferred from the human pair; PMID 17629517, 18585785, 20587542, 37036990
nitr6b: listed by ConnectomeDB2025; inferred from the human pair; PMID 18287011, 20587542, 29247197, 12810690
rgmb: listed by ConnectomeDB2025; inferred from the human pair; PMID 24752301